Protein homeostasis > ubiquitin-proteasome system > ubiquitin-fold protein deconjugation > RUB deconjugation > deneddylase activities > hydrolase (UCH1/2)
Brachypodium distachyon, MapMan bin assignment (PLAZA 5.0)

Identifier: 19.2.3.3.2.1
Parent bin: Protein homeostasis > ubiquitin-proteasome system > ubiquitin-fold protein deconjugation > RUB deconjugation > deneddylase activities

Genes assigned to this bin (2):
- LOC100821010 (ubiquitin carboxyl-terminal hydrolase 2)
- LOC100842241 (ubiquitin carboxyl-terminal hydrolase 2)
